# Flagellar assembly - Candidatus Ponderosibacter sp. Uisw_141_02
KEGG pathway pond02040
Organism: Candidatus Ponderosibacter sp. Uisw_141_02 (Prokaryotes > Bacteria > Alphaproteobacteria > Ponderosibacter)
The steps and any description are KEGG's general ones. This genome's genes are matched to them by orthology.
Only part of this genome's gene assignments is listed here.
Class: Cellular Processes > Cell motility

## Genes
- flgB (ABXT40_08305): flagellar basal-body rod protein FlgB [K02387]
- flgC (ABXT40_08300): flagellar basal-body rod protein FlgC [K02388]
- flgM (ABXT40_08330): negative regulator of flagellin synthesis FlgM [K02398]
- flhA (ABXT40_08355): flagellar biosynthesis protein FlhA [K02400]
- ABXT40_07995: EscU/YscU/HrcU family type III secretion system export apparatus switch protein [K02401]
- fliD (ABXT40_08115): flagellar hook-associated protein 2 [K02407]
- fliE (ABXT40_08065): flagellar hook-basal body complex protein FliE [K02408]
- fliF (ABXT40_08060): flagellar M-ring protein FliF [K02409]
- fliM (ABXT40_08025): flagellar motor switch protein FliM [K02416]
- fliP (ABXT40_08010): flagellar biosynthesis protein FliP [K02419]
- fliQ (ABXT40_08005): flagellar biosynthesis protein FliQ [K02420]
- rpoD (ABXT40_02660): RNA polymerase primary sigma factor [K03086]
- rpoN (ABXT40_07950): RNA polymerase sigma-54 factor [K03092]
